Organism: Pseudomassariella vexata. Proteins placed by automatic annotation (unreviewed entries).

Member: lycopene beta-cyclase (EC 5.5.1.19); 15-cis-phytoene synthase (EC 2.5.1.32). Genes: BCR38DRAFT_456120 (A0A1Y2E705)
  gamma-carotene = all-trans-beta-carotene [RHEA:32239]
  all-trans-lycopene = gamma-carotene [RHEA:32219]
  2 (2E,6E,10E)-geranylgeranyl diphosphate = 15-cis-phytoene + 2 diphosphate [RHEA:34475]

Pathway: beta-carotene biosynthesis (carotenoid biosynthesis) in Pseudomassariella vexata.
